Thiamine diphosphate biosynthesis in Comamonas kerstersii

Class: Cofactor biosynthesis. Proteins placed by automatic annotation (unreviewed entries).

Sub-pathway: thiamine phosphate from 4-amino-2-methyl-5-diphosphomethylpyrimidine and 4-methyl-5-(2-phosphoethyl)-thiazole
Step 1 of 1: thiamine phosphate synthase (EC 2.5.1.3). Genes: AS359_09930 (A0A0W7Z1D5)
  4-methyl-5-(2-phosphooxyethyl)-thiazole + 4-amino-2-methyl-5-(diphosphooxymethyl)pyrimidine + H(+) = thiamine phosphate + diphosphate [RHEA:22328]
  2-(2-carboxy-4-methylthiazol-5-yl)ethyl phosphate + 4-amino-2-methyl-5-(diphosphooxymethyl)pyrimidine + 2 H(+) = thiamine phosphate + CO2 + diphosphate [RHEA:47848]
  2-[(2R,5Z)-2-carboxy-4-methylthiazol-5(2H)-ylidene]ethyl phosphate + 4-amino-2-methyl-5-(diphosphooxymethyl)pyrimidine + 2 H(+) = thiamine phosphate + CO2 + diphosphate [RHEA:47844]

Sub-pathway: thiamine diphosphate from thiamine phosphate
Step 1 of 1: thiamine-phosphate kinase (EC 2.7.4.16). Genes: thiL (AS359_02765, A0A0W7YZM2)
  thiamine phosphate + ATP = thiamine diphosphate + ADP [RHEA:15913]

Not placed at a step:
Member: phosphomethylpyrimidine synthase (EC 4.1.99.17). Genes: thiC (AS359_13000, A0A0W7YXS1)
  5-amino-1-(5-phospho-beta-D-ribosyl)imidazole + S-adenosyl-L-methionine = 4-amino-2-methyl-5-(phosphooxymethyl)pyrimidine + CO + 5'-deoxyadenosine + formate + L-methionine + 3 H(+) [RHEA:24840]
Member: thiazole synthase (EC 2.8.1.10). Genes: thiG (AS359_09935, A0A0W7Z1S2)
  [ThiS sulfur-carrier protein]-C-terminal-Gly-aminoethanethioate + 2-iminoacetate + 1-deoxy-D-xylulose 5-phosphate = [ThiS sulfur-carrier protein]-C-terminal Gly-Gly + 2-[(2R,5Z)-2-carboxy-4-methylthiazol-5(2H)-ylidene]ethyl phosphate + 2 H2O + H(+) [RHEA:26297]
Member: aminopyrimidine aminohydrolase (EC 3.5.99.2). Genes: AS359_08180 (A0A0W7YV64)
  4-amino-5-aminomethyl-2-methylpyrimidine + H2O = 4-amino-5-hydroxymethyl-2-methylpyrimidine + NH4(+) [RHEA:31799]
  thiamine + H2O = 5-(2-hydroxyethyl)-4-methylthiazole + 4-amino-5-hydroxymethyl-2-methylpyrimidine + H(+) [RHEA:17509]
Other members. Genes: AS359_12625 (A0A0W7YYQ5), AS359_09950 (A0A0W7Z1G6)
